Organism: Gordonia malaquae NBRC 108250. Proteins placed by automatic annotation (unreviewed entries).

Member: glycerol-3-phosphate dehydrogenase [NAD(P)(+)] (EC 1.1.1.94); glycerol-3-phosphate dehydrogenase (NAD(+)) (EC 1.1.1.8). Genes: gpsA (GM1_033_00440, M3VGZ4)
  sn-glycerol 3-phosphate + NAD(+) = dihydroxyacetone phosphate + NADH + H(+) [RHEA:11092]
  sn-glycerol 3-phosphate + NADP(+) = dihydroxyacetone phosphate + NADPH + H(+) [RHEA:11096]

Pathway: glycerophospholipid metabolism (membrane lipid metabolism) in Gordonia malaquae NBRC 108250.
